A KEGG organism pathway
Organism: Clostridium butyricum (Prokaryotes > Bacteria > Clostridia > Clostridium)
Derived from the reference map by orthology, which does not show that the pathway is active here.

[Interactions and regulation (reference wiring, genes placed by orthology)]
* ATN24_04850 [cheA] activates ATN24_04860 [cheY]/ATN24_08335 [cheY], ATN24_04840 [cheB] and ATN24_11225 [cheV] by phosphorylation.
* ATN24_04840 [cheB] activates and inhibits ATN24_10640 [mcp] group (ATN24_10640 [mcp], ATN24_15315 [mcp], ATN24_19875 [mcp], ATN24_20065 [mcp], ATN24_15885 [mcp], ATN24_15890 [mcp], ATN24_15940 [mcp], ATN24_11850 [mcp], ATN24_16210 [mcp], ATN24_16255 [mcp], ATN24_12515 [mcp], ATN24_12620 [mcp], ATN24_16770 [mcp], ATN24_08520 [mcp], ATN24_13025 [mcp], ATN24_17910 [mcp], ATN24_18320 [mcp], ATN24_14295 [mcp], ATN24_05500 [mcp], ATN24_14615 [mcp], ATN24_05990 [mcp], ATN24_14910 [mcp]) by demethylation.
* ATN24_10640 [mcp] group activates the complex of ATN24_04830 [cheW]/ATN24_04865 [cheW] + ATN24_04850 [cheA].
* ATN24_04860 [cheY]/ATN24_08335 [cheY] acts indirectly on the complex of ATN24_04875 [fliN] + ATN24_04870 [fliM] + ATN24_04975 [fliG].
* ATN24_04860 [cheY]/ATN24_08335 [cheY] dissociates from ATN24_04855 [cheC].
* ATN24_04855 [cheC] binds ATN24_04835 [cheD].
* ATN24_04835 [cheD] activates ATN24_10640 [mcp] group.
* The complex of ATN24_04875 [fliN] + ATN24_04870 [fliM] + ATN24_04975 [fliG] acts indirectly on the complex of ATN24_00955 [motA]/ATN24_05025 [motA] + ATN24_00950 [motB]/ATN24_05030 [motB].
* ATN24_04845 [cheR] activates and inhibits ATN24_10640 [mcp] group by methylation.
* ATN24_10260 [cheX] inhibits ATN24_04860 [cheY]/ATN24_08335 [cheY] by dephosphorylation.
* ATN24_04875 [fliN] inhibits ATN24_04860 [cheY]/ATN24_08335 [cheY] by dephosphorylation.
* D-Ribose activates ATN24_20050 [rbsB]/ATN24_18360 [rbsB].
* D-Galactose activates ATN24_10310 [mglB]/ATN24_10315 [mglB]/ATN24_14805 [mglB].

[Genes]
* ATN24_10640: hypothetical protein [K03406]
* ATN24_15315: chemotaxis protein [K03406]
* ATN24_19875: chemotaxis protein [K03406]
* ATN24_20065: chemotaxis protein [K03406]
* ATN24_15885: chemotaxis protein [K03406]
* ATN24_15890: chemotaxis protein [K03406]
* ATN24_15940: hypothetical protein [K03406]
* ATN24_11850: chemotaxis protein [K03406]
* ATN24_16210: chemotaxis protein [K03406]
* ATN24_16255: chemotaxis protein [K03406]
* ATN24_12515: hypothetical protein [K03406]
* ATN24_12620: chemotaxis protein [K03406]
* ATN24_16770: histidine kinase [K03406]
* ATN24_08520: methyl-accepting chemotaxis protein [K03406]
* ATN24_13025: chemotaxis protein [K03406]
* ATN24_17910: chemotaxis protein [K03406]
* ATN24_18320: chemotaxis protein [K03406]
* ATN24_14295: chemotaxis protein [K03406]
* ATN24_05500: chemotaxis protein [K03406]
* ATN24_14615: chemotaxis protein [K03406]
* ATN24_05990: chemotaxis protein [K03406]
* ATN24_14910: chemotaxis protein [K03406]
* ATN24_20050: GntR family transcriptional regulator [K10439]
* ATN24_18360: D-ribose ABC transporter substrate-binding protein [K10439]
* ATN24_10310: sugar ABC transporter substrate-binding protein [K10540]
* ATN24_10315: sugar ABC transporter substrate-binding protein [K10540]
* ATN24_14805: sugar ABC transporter substrate-binding protein [K10540]
* ATN24_04850: chemotaxis protein CheA [K03407; EC 2.7.13.3]
* ATN24_04830: chemotaxis protein CheW [K03408]
* ATN24_04865: chemotaxis protein CheW [K03408]
* ATN24_04860: two-component system response regulator [K03413]
* ATN24_08335: two-component system response regulator [K03413]
* ATN24_04855: CheY-P-specific phosphatase CheC [K03410]
* ATN24_10260: chemotaxis protein CheX [K03409]
* ATN24_04840: chemotaxis response regulator protein-glutamate methylesterase [K03412; EC 3.1.1.61, 3.5.1.44]
* ATN24_11225: chemotaxis protein CheV [K03415]
* ATN24_04835: chemotaxis protein CheD [K03411; EC 3.5.1.44]
* ATN24_04845: chemotaxis protein CheR [K00575; EC 2.1.1.80]
* ATN24_04975: flagellar motor switch protein FliG [K02410]
* ATN24_04870: flagellar motor switch protein FliM [K02416]
* ATN24_04875: flagellar motor switch protein [K02417]
* ATN24_00955: flagellar motor protein MotA [K02556]
* ATN24_05025: flagellar motor protein MotP [K02556]
* ATN24_00950: chemotaxis protein MotB [K02557]
* ATN24_05030: chemotaxis protein MotB [K02557]

Name of this pathway: Bacterial chemotaxis - Clostridium butyricum
KEGG pathway cbut02030
Class: Cellular Processes > Cell motility
